Ligand: cntn5
Organism: Danio rerio
Protein name: Contactin-5

Receptors in cell-cell communication lists:
- ptprga: listed by ConnectomeDB2025; inferred from the human pair; PMID 20133774